Oxidoreductases: oxidizing metal ions (EC 1.16) in the metabolic network rhea_PYRFU of Pyrococcus furiosus (strain ATCC 43587 / DSM 3638 / JCM 8422 / Vc1)

- ferroxidase: 4 Fe(2+) + 4 H(+) + O2 <=> 4 Fe(3+) + 2 H2O [generic compartment 1]. Genes: PF1192/PF1191. EC 1.16.3.1
